EMBL GEMs Kribbella flavida DSM 17836: Tyrosine, Tryptophan, and Phenylalanine Metabolism
Organism: Kribbella flavida DSM 17836
19 reactions and 27 genes.
The model file names no subsystems; reactions are grouped by the subsystem or pathway that their identifiers have in BiGG, VMH, KEGG or MetaCyc, so a group may be only a fragment of its pathway.

reaction | equation | compartment | EC | gene rule | PMID
3-deoxy-D-arabino-heptulosonate 7-phosphate synthetase | D-Erythrose 4-phosphate + H2O + Phosphoenolpyruvate => 2-Dehydro-3-deoxy-D-arabino-heptonate 7-phosphate + Phosphate | cytosol | 2.5.1.54 | WP_012920264.1 or WP_041289319.1 | -
3-dehydroquinate synthase | 2-Dehydro-3-deoxy-D-arabino-heptonate 7-phosphate => 3-Dehydroquinate + Phosphate | cytosol | 4.2.3.4 | WP_012921950.1 | -
3-dehydroquinate dehydratase, irreversible | 3-Dehydroquinate => 3-Dehydroshikimate + H2O | cytosol | 4.2.1.10 | WP_012921612.1 or WP_012921945.1 | -
Shikimate dehydrogenase | 3-Dehydroshikimate + H+ + Nicotinamide adenine dinucleotide phosphate - reduced <=> Nicotinamide adenine dinucleotide phosphate + Shikimate | cytosol | 1.1.1.282 | WP_012921957.1 | -
Shikimate kinase | ATP + Shikimate => ADP + H+ + Shikimate 5-phosphate | cytosol | 2.7.1.71 | WP_012921951.1 | -
3-phosphoshikimate 1-carboxyvinyltransferase | Phosphoenolpyruvate + Shikimate 5-phosphate <=> 5-O-(1-Carboxyvinyl)-3-phosphoshikimate + Phosphate | cytosol | 2.5.1.19 | WP_012920852.1 or WP_012922793.1 | -
Chorismate synthase | 5-O-(1-Carboxyvinyl)-3-phosphoshikimate => Chorismate + Phosphate | cytosol | 4.2.3.5 | WP_012921952.1 | -
Anthranilate synthase | Chorismate + L-Glutamine => Anthranilate + L-Glutamate + H+ + Pyruvate | cytosol | 4.1.3.27 | WP_012918985.1 or WP_012920682.1 | -
Anthranilate phosphoribosyltransferase | Anthranilate + 5-Phospho-alpha-D-ribose 1-diphosphate => Diphosphate + N-(5-Phospho-D-ribosyl)anthranilate | cytosol | 2.4.2.18 | WP_012920413.1 | -
Phosphoribosylanthranilate isomerase (irreversible) | N-(5-Phospho-D-ribosyl)anthranilate => 1-(2-Carboxyphenylamino)-1-deoxy-D-ribulose 5-phosphate | cytosol | 5.3.1.24 | WP_012920657.1 | -
Indole-3-glycerol-phosphate synthase | 1-(2-Carboxyphenylamino)-1-deoxy-D-ribulose 5-phosphate + H+ => C'-(3-Indolyl)-glycerol 3-phosphate + CO2 + H2O | cytosol | 4.1.1.48 | WP_012920685.1 | -
Tryptophan synthase (indoleglycerol phosphate) | C'-(3-Indolyl)-glycerol 3-phosphate + L-Serine => Glyceraldehyde 3-phosphate + H2O + L-Tryptophan | cytosol | 4.2.1.20 | WP_012920686.1 and WP_012920687.1 | -
Tryptophan synthase (indoleglycerol phosphate) | C'-(3-Indolyl)-glycerol 3-phosphate => Glyceraldehyde 3-phosphate + Indole | cytosol | 4.2.1.20 | WP_012920686.1 and WP_012920687.1 | -
Tryptophan synthase (indole) | Indole + L-Serine => H2O + L-Tryptophan | cytosol | 4.2.1.20 | WP_012923732.1 or (WP_012920686.1 and WP_012920687.1) | -
Phenylalanine transaminase | 2-Oxoglutarate + L-Phenylalanine <=> L-Glutamate + Phenylpyruvate | cytosol | 2.6.1.9 | WP_012917756.1 or WP_012919512.1 or WP_012921173.1 or WP_012923608.1 or WP_012923728.1 or WP_012924612.1 or WP_083792949.1 | -
Tyrosine transaminase | 2-Oxoglutarate + L-Tyrosine <=> 3-(4-Hydroxyphenyl)pyruvate + L-Glutamate | cytosol | 2.6.1.1, 2.6.1.5, 2.6.1.57 | WP_012917756.1 or WP_012919512.1 or WP_012921173.1 or WP_012923728.1 | -
Chorismate mutase | Chorismate => Prephenate | cytosol | 5.4.99.5 | WP_012920851.1 | -
Prephenate dehydrogenase | Nicotinamide adenine dinucleotide + Prephenate => 3-(4-Hydroxyphenyl)pyruvate + CO2 + Nicotinamide adenine dinucleotide - reduced | cytosol | 1.3.1.12 | WP_012920852.1 | -
Prephenate dehydratase | H+ + Prephenate => CO2 + H2O + Phenylpyruvate | cytosol | 4.2.1.91 | WP_012919949.1 | -